Organism: Pollutimonas subterranea. Proteins placed by automatic annotation (unreviewed entries).

Sub-pathway: L-tryptophan from chorismate
Step 1 of 5: anthranilate synthase (EC 4.1.3.27). Genes: trpE (CR159_13635, A0A2N4U2U3)
  chorismate + L-glutamine = anthranilate + pyruvate + L-glutamate + H(+) [RHEA:21732]
Step 2 of 5: anthranilate phosphoribosyltransferase (EC 2.4.2.18). Genes: trpD (CR159_13625, A0A2N4U2U7)
  N-(5-phospho-beta-D-ribosyl)anthranilate + diphosphate = 5-phospho-alpha-D-ribose 1-diphosphate + anthranilate [RHEA:11768]
Step 3 of 5: phosphoribosylanthranilate isomerase (EC 5.3.1.24). Genes: trpF (CR159_12930, A0A2N4U399)
  N-(5-phospho-beta-D-ribosyl)anthranilate = 1-(2-carboxyphenylamino)-1-deoxy-D-ribulose 5-phosphate [RHEA:21540]
Step 4 of 5: indole-3-glycerol-phosphate synthase (EC 4.1.1.48). Genes: trpC (CR159_13620, A0A2N4U2W2)
  1-(2-carboxyphenylamino)-1-deoxy-D-ribulose 5-phosphate + H(+) = (1S,2R)-1-C-(indol-3-yl)glycerol 3-phosphate + CO2 + H2O [RHEA:23476]
Step 5 of 5: tryptophan synthase (EC 4.2.1.20). Genes: trpA (CR159_01390, A0A2N4U9N4), trpB (CR159_01385, A0A2N4U9N5)
  (1S,2R)-1-C-(indol-3-yl)glycerol 3-phosphate + L-serine = D-glyceraldehyde 3-phosphate + L-tryptophan + H2O [RHEA:10532]

Pathway: L-tryptophan biosynthesis (amino-acid biosynthesis) in Pollutimonas subterranea.
